A KEGG organism pathway
Organism: Xanthomonas indica (Prokaryotes > Bacteria > other Gammaproteobacteria > Xanthomonas)
Projected from a reference pathway through KEGG orthologs, so not all of it need apply to this organism.
Only part of this genome's gene assignments is listed here.

[Reactions]
Acetyl-CoA => Malonyl-CoA. ATP + Acetyl-CoA + HCO3- <=> ADP + Orthophosphate + Malonyl-CoA (R00742, EC 6.4.1.2). Catalysed by acetyl-CoA carboxylase, biotin carboxylase subunit: accC (Q7W82_04750); acetyl-CoA carboxylase carboxyl transferase subunit beta: accD (Q7W82_09870); acetyl-CoA carboxylase biotin carboxyl carrier protein: accB (Q7W82_04760).
Succinate <=> Fumarate. Quinone + Succinate <=> Hydroquinone + Fumarate (R02164, EC 1.3.5.1). Catalysed by succinate dehydrogenase flavoprotein subunit: sdhA (Q7W82_11345); succinate dehydrogenase cytochrome b subunit: sdhC (Q7W82_11335); succinate dehydrogenase membrane anchor subunit: sdhD (Q7W82_11340).
Fumarate <=> (S)-Malate. (S)-Malate <=> Fumarate + H2O (R01082, EC 4.2.1.2). Catalysed by fumarate hydratase, class I: Q7W82_14935.
Phosphoenolpyruvate => Oxaloacetate. Orthophosphate + Oxaloacetate <=> H2O + Phosphoenolpyruvate + CO2 (R00345, EC 4.1.1.31). Catalysed by phosphoenolpyruvate carboxylase: ppc (Q7W82_06650).
Succinate => Succinyl-CoA. ATP + Succinate + CoA <=> ADP + Orthophosphate + Succinyl-CoA (R00405, EC 6.2.1.5). Catalysed by succinyl-CoA synthetase alpha subunit: sucD (Q7W82_17915); succinyl-CoA synthetase beta subunit: sucC (Q7W82_17920).
Isocitrate => cis-Aconitate. Isocitrate <=> cis-Aconitate + H2O (R01900, EC 4.2.1.3). Catalysed by aconitate hydratase 2 / 2-methylisocitrate dehydratase: acnB (Q7W82_12625); aconitate hydratase A / 2-methylisocitrate dehydratase: acnA (Q7W82_12580).
cis-Aconitate => Citrate. Citrate <=> cis-Aconitate + H2O (R01325, EC 4.2.1.3). Catalysed by aconitate hydratase 2 / 2-methylisocitrate dehydratase: acnB; aconitate hydratase A / 2-methylisocitrate dehydratase: acnA.
10-Formyltetrahydrofolate => 5,10-Methenyltetrahydrofolate. 5,10-Methenyltetrahydrofolate + H2O <=> 10-Formyltetrahydrofolate + H+ (R01655, EC 3.5.4.9). Catalysed by methylenetetrahydrofolate dehydrogenase (NADP+) / methenyltetrahydrofolate cyclohydrolase: folD (Q7W82_13760).
5,10-Methenyltetrahydrofolate => 5,10-Methylenetetrahydrofolate. 5,10-Methylenetetrahydrofolate + NADP+ <=> 5,10-Methenyltetrahydrofolate + NADPH (R01220, EC 1.5.1.5). Catalysed by methylenetetrahydrofolate dehydrogenase (NADP+) / methenyltetrahydrofolate cyclohydrolase: folD.
5,10-Methylenetetrahydrofolate => 5-Methyltetrahydrofolate. 5-Methyltetrahydrofolate + NAD+ <=> 5,10-Methylenetetrahydrofolate + NADH + H+ (R07168, EC 1.5.1.54). Catalysed by methylenetetrahydrofolate reductase (NADH): metF (Q7W82_06575).
Acetate => Acetyl-CoA. ATP + Acetate + CoA <=> AMP + Diphosphate + Acetyl-CoA (R00235, EC 6.2.1.1). Catalysed by acetyl-CoA synthetase: acs (Q7W82_03530).

Name of this pathway: Carbon fixation pathways in prokaryotes - Xanthomonas indica
KEGG pathway xin00720
Class: Metabolism > Energy metabolism
